Protein biosynthesis > ribosome biogenesis > small ribosomal subunit (SSU) > SSU proteome > component RPS29
Aquilegia oxysepala, MapMan bin assignment (PLAZA 5.0)

Identifier: 17.1.3.1.31
Parent bin: Protein biosynthesis > ribosome biogenesis > small ribosomal subunit (SSU) > SSU proteome

Genes assigned to this bin (1):
- Aqoxy5G00895
